PYGM: predicted functional interactions
Reactome functional interaction network. Organism: Homo sapiens.

PYGM has a predicted functional interaction (classifier score) with PPP1CA (0.94), PPP1R3A (0.89), PPP1R3B (0.92), PYGB (0.99), PYGL (0.98).